Pathway: Selenocompound metabolism - Micromonospora halotolerans
KEGG pathway mhaw00450
Organism: Micromonospora halotolerans (Prokaryotes > Bacteria > Actinomycetota > Micromonospora)
Derived from the reference map by orthology, which does not show that the pathway is active here.
Class: Metabolism > Metabolism of other amino acids

Reactions:
* L-Selenocysteine => L-Alanine + Hydrogen selenide. L-Selenocysteine + Reduced acceptor <=> Hydrogen selenide + L-Alanine + Acceptor (R03599, EC 4.4.1.16). Catalysed by cysteine desulfurase / selenocysteine lyase: RMN56_21750.
* Hydrogen selenide => Selenophosphoric acid. ATP + Hydrogen selenide + H2O <=> AMP + Selenophosphoric acid + Orthophosphate (R03595, EC 2.7.9.3). Catalysed by selenide, water dikinase: selD (RMN56_03655).
* L-Seryl-tRNA(Sec) + Selenophosphoric acid => L-Selenocysteinyl-tRNA(Sec). L-Seryl-tRNA(Sec) + Selenophosphoric acid <=> L-Selenocysteinyl-tRNA(Sec) + Orthophosphate (R08219, EC 2.9.1.1). Catalysed by L-seryl-tRNA(Ser) seleniumtransferase: selA (RMN56_26555).
* Selenate => Adenylyl selenate. ATP + Selenate <=> Diphosphate + Adenylyl selenate (R04929, EC 2.7.7.4). Catalysed by sulfate adenylyltransferase subunit 1: cysN (RMN56_07885); sulfate adenylyltransferase subunit 2: cysD (RMN56_07890); sulfate adenylyltransferase: cysC (RMN56_16025).
* Se-Methyl-L-selenocysteine => Methaneselenol. Se-Methyl-L-selenocysteine + H2O <=> Pyruvate + Ammonia + Methaneselenol (R09366, EC 4.4.1.1). Catalysed by cystathionine gamma-lyase: RMN56_02125, RMN56_04765.
* L-Selenocysteine => L-Selenocystathionine. O-Phosphorylhomoserine + L-Selenocysteine <=> L-Selenocystathionine + Orthophosphate (R04944, EC 2.5.1.48). Catalysed by cystathionine gamma-synthase: RMN56_07020.
* L-Selenocystathionine => Selenohomocysteine. L-Selenocystathionine + H2O <=> Selenohomocysteine + Ammonia + Pyruvate (R04941, EC 4.4.1.13). Catalysed by cysteine-S-conjugate beta-lyase: RMN56_25580.
* Selenohomocysteine => L-Selenomethionine. Selenohomocysteine + 5-Methyltetrahydropteroyltri-L-glutamate <=> L-Selenomethionine + Tetrahydropteroyltri-L-glutamate (R09365, EC 2.1.1.13). Catalysed by 5-methyltetrahydrofolate--homocysteine methyltransferase: metH (RMN56_31470).
* L-Selenomethionine => Methaneselenol. L-Selenomethionine + H2O <=> Methaneselenol + Ammonia + 2-Oxobutanoate (R04770, EC 4.4.1.1, 4.4.1.11). Catalysed by cystathionine gamma-lyase: RMN56_02125, RMN56_04765; methionine-gamma-lyase: RMN56_21345.
* L-Selenomethionine => Selenomethionyl-tRNA(Met). ATP + L-Selenomethionine + tRNA(Met) <=> AMP + Diphosphate + Selenomethionyl-tRNA(Met) (R04773, EC 6.1.1.10). Catalysed by methionyl-tRNA synthetase: metG (RMN56_07980).
* L-Selenocysteine => L-Selenocystathionine. O-Succinyl-L-homoserine + L-Selenocysteine <=> L-Selenocystathionine + Succinate (R04946, EC 2.5.1.48). Catalysed by cystathionine gamma-synthase: RMN56_07020.
* Selenite => Hydrogen selenide. Hydrogen selenide + 3 NADP+ + 3 H2O <=> Selenite + 3 NADPH + 5 H+ (R03596, EC 1.8.1.9). Catalysed by thioredoxin reductase (NADPH): RMN56_01980, trxB (RMN56_11760).
* Methylselenic acid => Methaneselenol. 2 NADPH + 2 H+ + Methylselenic acid <=> 2 NADP+ + 2 H2O + Methaneselenol (R09372, EC 1.8.1.9). Catalysed by thioredoxin reductase (NADPH): RMN56_01980, trxB.
